Dimethylallyl diphosphate biosynthesis in Chlorella sorokiniana

Class: Isoprenoid biosynthesis. Proteins placed by automatic annotation (unreviewed entries).

Other members. Genes: C2E21_7606 (A0A2P6TGX3)
